DNA damage response > DNA damage sensing and signalling > ATM pathway
Solanum lycopersicum, MapMan bin assignment (MapMan store resource 539)

Identifier: 14.1.1
Parent bin: DNA damage response > DNA damage sensing and signalling
Child terms with annotated genes: DNA damage response > DNA damage sensing and signalling > ATM pathway > MRN damage sensor complex (2); DNA damage response > DNA damage sensing and signalling > ATM pathway > DNA double-strand break transducer kinase (ATM) (1)

DNA damage response > DNA damage sensing and signalling > ATM pathway > MRN damage sensor complex (2):
- LOC101256382 (DNA repair protein RAD50)
- Solyc02g081520

DNA damage response > DNA damage sensing and signalling > ATM pathway > DNA double-strand break transducer kinase (ATM) (1):
- Solyc03g112950
